Cysteine and methionine metabolism in Volvox carteri f. nagariensis
Subsystem of Path2Models BMID000000140930, a genome-scale metabolic model of Volvox carteri f. nagariensis. It holds 37 reactions and 25 genes.
The model assigns no subsystems; reactions are grouped by the KEGG pathway of their KEGG reaction, so a group may be only a fragment of its pathway. Arrows are two-way because the pipeline did not curate directions.

- ATP + L-aspartate(1-) <-> 4-phosphonato-L-aspartic acid(2-) + ADP in the intracellular. ATP:L-aspartate 4-phosphotransferase (EC 2.7.2.4), encoded by ahd1 [VOLCADRAFT_73076] or VOLCADRAFT_87637. KEGG R00480.
- H(+) + 4-phosphonato-L-aspartic acid(2-) + NADPH <-> L-aspartate 4-semialdehyde + NADP(+) + phosphate in the intracellular. L-Aspartate-4-semialdehyde:NADP+ oxidoreductase (phosphorylating) (EC 1.2.1.11), encoded by VOLCADRAFT_121504. KEGG R02291.
- H(+) + NADH(2-) + L-aspartate 4-semialdehyde <-> L-homoserine zwitterion + NAD(+) in the intracellular. L-Homoserine:NAD+ oxidoreductase (EC 1.1.1.3), encoded by ahd1 [VOLCADRAFT_73076]. KEGG R01773.
- H(+) + L-aspartate 4-semialdehyde + NADPH <-> L-homoserine zwitterion + NADP(+) in the intracellular. L-homoserine:NADP+ oxidoreductase (EC 1.1.1.3), encoded by ahd1 [VOLCADRAFT_73076]. KEGG R01775.
- H2O + 5-(methylsulfanyl)-2,3-dioxopentyl phosphate(2-) <-> S-methyl-5-thio-D-ribulose 1-phosphate(2-) in the intracellular. S-methyl-5-thio-D-ribulose-1-phosphate hydro-lyase (EC 4.2.1.109), encoded by VOLCADRAFT_42159. KEGG R07392.
- S-methyl-5-thio-alpha-D-ribose 1-phosphate(2-) <-> S-methyl-5-thio-D-ribulose 1-phosphate(2-) in the intracellular. 5-Methylthio-5-deoxy-D-ribose-1-phosphate ketol-isomerase (EC 5.3.1.23), encoded by eif2C [VOLCADRAFT_59470]. KEGG R04420.
- H(+) + S-methyl-5-thio-alpha-D-ribose 1-phosphate(2-) + ADP <-> ATP + 5-S-methyl-5-thio-alpha-D-ribofuranose in the intracellular. ATP:S5-methyl-5-thio-D-ribose 1-phosphotransferase (EC 2.7.1.100), encoded by VOLCADRAFT_42791. KEGG R04143.
- adenine + 5-S-methyl-5-thio-alpha-D-ribofuranose <-> 5'-S-methyl-5'-thioadenosine + H2O in the intracellular. Methylthioadenosine methylthioribohydrolase (EC 3.2.2.16, 3.2.2.9), encoded by VOLCADRAFT_109917. KEGG R01401.
- H(+) + spermidine(3+) + 5'-S-methyl-5'-thioadenosine <-> putrescine + S-adenosylmethioninaminium in the intracellular. S-adenosylmethioninamine:putrescine 3-aminopropyltransferase (EC 2.5.1.16), encoded by VOLCADRAFT_55771 or VOLCADRAFT_76291. KEGG R01920.
- H(+) + S-adenosyl-L-methionine <-> CO(2) + S-adenosylmethioninaminium in the intracellular. S-adenosyl-L-methionine carboxy-lyase [(5-deoxy-5-adenosyl)(3-aminopropyl)methylsulfonium-forming] (EC 4.1.1.50), encoded by VOLCADRAFT_84198. KEGG R00178.
- H(+) + 5'-S-methyl-5'-thioadenosine + spermine(4+) <-> spermidine(3+) + S-adenosylmethioninaminium in the intracellular. S-adenosylmethioninamine:spermidine 3-aminopropyltransferase (EC 2.5.1.16, 2.5.1.22), encoded by VOLCADRAFT_55771 or VOLCADRAFT_76291. KEGG R02869.
- H2O + L-cystathionine dizwitterion <-> homocysteine zwitterion + NH4(+) + pyruvate in the intracellular. L-cystathionine L-homocysteine-lyase (deaminating; pyruvate-forming) (EC 4.4.1.8), encoded by VOLCADRAFT_68235. KEGG R01286.
- S-adenosyl-L-homocysteine + H2O <-> homocysteine zwitterion + adenosine in the intracellular. S-Adenosyl-L-homocysteine hydrolase (EC 3.3.1.1), encoded by VOLCADRAFT_74602. KEGG R00192.
- H(+) + S-adenosyl-L-homocysteine + L-methionine zwitterion <-> homocysteine zwitterion + S-adenosyl-L-methionine in the intracellular. S-Adenosyl-L-methionine:L-homocysteine S-methyltransferase (EC 2.1.1.-, 2.1.1.10), encoded by VOLCADRAFT_92147. KEGG R00650.
- H(+) + a DNA 5-methylcytosine + S-adenosyl-L-homocysteine <-> DNA-Cytosines + S-adenosyl-L-methionine in the intracellular. S-Adenosyl-L-methionine:DNA (cytosine-5-)-methyltransferase (EC 2.1.1.37), encoded by met1 [VOLCADRAFT_104541]. KEGG R04858.
- O-succinyl-L-homoserinate(1-) + hydrogen sulfide <-> homocysteine zwitterion + succinate(2-) in the intracellular. O4-succinyl-L-homoserine:hydrogen sulfide S-(3-amino-3-carboxypropyl)transferase (EC 2.5.1.-, 2.5.1.48, 4.2.99.9), encoded by VOLCADRAFT_75793. KEGG R01288.
- H(+) + thioredoxin + trioxidosulfanidosulfate(1-) + O-acetyl-L-homoserine zwitterion <-> homocysteine zwitterion + thioredoxin disulfide + acetate + HSO(3)(-) in the intracellular. O-acetyl-L-homoserine acetate-lyase (L-homocysteine forming) (EC 2.5.1.49), encoded by VOLCADRAFT_75793. KEGG R02026.
- acetate + L-cysteine zwitterion <-> O-acetyl-L-serine zwitterion + hydrogen sulfide in the intracellular. O3-acetyl-L-serine:hydrogen-sulfide 2-amino-2-carboxyethyltransferase (EC 2.5.1.47, 2.5.1.49, 2.5.1.65, 4.2.99.8), encoded by VOLCADRAFT_108440 or VOLCADRAFT_58530 or VOLCADRAFT_79370 or VOLCADRAFT_89892. KEGG R00897.
- CoA + O-acetyl-L-serine zwitterion <-> acetyl-CoA(4-) + L-serine in the intracellular. acetyl-CoA:L-serine O-acetyltransferase (EC 2.3.1.30), encoded by VOLCADRAFT_74427. KEGG R00586.
- H2O + L-cysteine zwitterion <-> H(+) + NH4(+) + pyruvate + hydrogen sulfide in the intracellular. L-Cysteine hydrogen-sulfide-lyase (deaminating; pyruvate-forming) (EC 4.1.99.1, 4.4.1.1, 4.4.1.8), encoded by VOLCADRAFT_68235. KEGG R00782.
- O-acetyl-L-homoserine zwitterion + hydrogen sulfide <-> homocysteine zwitterion + acetate in the intracellular. O-acetyl-L-homoserine:hydrogen sulfide S-(3-amino-3-carboxypropyl)transferase (EC 2.5.1.49, 4.2.99.10, 4.2.99.8), encoded by VOLCADRAFT_75793. KEGG R01287.
- H(+) + acetate + L-cystathionine dizwitterion <-> L-cysteine zwitterion + O-acetyl-L-homoserine zwitterion in the intracellular. O-Acetyl-L-homoserine succinate-lyase (adding cysteine) (EC 2.5.1.48, 2.5.1.49, 4.2.99.9), encoded by VOLCADRAFT_75793. KEGG R03217.
- H(+) + 3-sulfino-L-alanine <-> dioxygen + L-cysteine zwitterion in the intracellular. L-Cysteine:oxygen oxidoreductase (EC 1.13.11.20), encoded by VOLCADRAFT_103087. KEGG R00893.
- 2-oxoglutarate + L-cysteine zwitterion <-> 3-mercaptopyruvate + glutamate(1-) in the intracellular. L-cysteine:2-oxoglutarate aminotransferase (EC 2.6.1.1), encoded by ast3 [VOLCADRAFT_81153] or ast1 [VOLCADRAFT_82929]. KEGG R00896.
- 2-oxoglutarate + L-cysteine zwitterion <-> 3-mercaptopyruvate + L-glutamate in the intracellular. L-Cysteine:2-oxoglutarate aminotransferase (EC 2.6.1.1, 2.6.1.3), encoded by ast3 [VOLCADRAFT_81153] or ast1 [VOLCADRAFT_82929]. KEGG R00895.
- 2-oxoglutarate + L-cysteate(1-) <-> 3-sulfonatopyruvate(2-) + L-glutamate in the intracellular. L-cysteate:2-oxoglutarate aminotransferase (EC 2.6.1.1), encoded by ast3 [VOLCADRAFT_81153] or ast1 [VOLCADRAFT_82929]. KEGG R02433.
- 2-oxoglutarate + 3-sulfino-L-alanine <-> 3-sulfinyl-pyruvate + L-glutamate in the intracellular. 3-sulfino-L-alanine:2-oxoglutarate aminotransferase (EC 2.6.1.-, 2.6.1.1), encoded by ast3 [VOLCADRAFT_81153] or ast1 [VOLCADRAFT_82929]. KEGG R02619.
- H(+) + succinate(2-) + L-cystathionine dizwitterion <-> L-cysteine zwitterion + O-succinyl-L-homoserinate(1-) in the intracellular. O-Succinyl-L-homoserine succinate-lyase (adding cysteine) (EC 2.5.1.48, 4.2.99.9), encoded by VOLCADRAFT_75793. KEGG R03260.
- H(+) + H2O + O-succinyl-L-homoserinate(1-) <-> 2 H(+) + NH4(+) + 2-oxobutanoate + succinate(2-) in the intracellular. O-Succinyl-L-homoserine succinate-lyase (deaminating; 2-oxobutanoate-forming) (EC 2.5.1.48, 4.2.99.9), encoded by VOLCADRAFT_75793. KEGG R00999.
- H2O + L-methionine zwitterion <-> NH4(+) + 2-oxobutanoate + methanethiol in the intracellular. L-methionine methanethiol-lyase (deaminating;2-oxobutanoate-forming) (EC 4.4.1.11), encoded by VOLCADRAFT_66358. KEGG R00654.
- H2O + L-cystine zwitterion <-> NH4(+) + pyruvate + 3-disulfanyl-L-alanine zwitterion in the intracellular. L-Cystine L-Cysteine-lyase (deaminating) (EC 4.4.1.1, 4.4.1.8), encoded by VOLCADRAFT_68235. KEGG R02408.
- H(+) + 4-methylthio-2-oxobutanoate + formate <-> dioxygen + 1,2-dihydroxy-3-keto-5-methylthiopentene in the intracellular. 1,2-dihydroxy-5-(methylthio)pent-1-en-3-one:oxygen oxidoreductase (formate-forming) (EC 1.13.11.54), encoded by adi1 [VOLCADRAFT_106957]. KEGG R07364.
- H(+) + dioxygen + 1,2-dihydroxy-3-keto-5-methylthiopentene <-> H(+) + 3-(methylthio)propionate + carbon monoxide(1+) + formate in the intracellular. 1,2-dihydroxy-5-(methylthio)pent-1-en-3-one:oxygen oxidoreductase (formate- and CO-forming) (EC 1.13.11.53), encoded by adi1 [VOLCADRAFT_106957]. KEGG R07363.
- H2O + 5-(methylsulfanyl)-2,3-dioxopentyl phosphate(2-) <-> H(+) + 1,2-dihydroxy-3-keto-5-methylthiopentene + phosphate in the intracellular. 2-hydroxy-5-(methylthio)-3-oxopent-1-enyl phosphate phosphohydrolase (EC 3.1.3.77, 3.1.3.87), encoded by VOLCADRAFT_42159. KEGG R07394, R07395.
- L-methionine zwitterion + (6S)-5,6,7,8-tetrahydrofolate <-> homocysteine zwitterion + 5-methyltetrahydrofolate(2-) in the intracellular. 5-Methyltetrahydrofolate:L-homocysteine S-methyltransferase (EC 2.1.1.13, 2.1.1.14), encoded by VOLCADRAFT_92147. KEGG R00946.
- homocysteine zwitterion + betaine <-> N,N-dimethylglycine zwitterion + L-methionine zwitterion in the intracellular. Trimethylaminoacetate:L-homosysteine S-methyltransferase (EC 2.1.1.5), encoded by VOLCADRAFT_92147. KEGG R02821.
- homocysteine zwitterion + 5-methyltetrahydropteroyltri-L-glutamate(4-) <-> tetrahydropteroyltri-L-glutamate(4-) + L-methionine zwitterion in the intracellular. 5-Methyltetrahydropteroyltri-L-glutamate:L-homocysteine S-methyltransferase (EC 2.1.1.14), encoded by VOLCADRAFT_92147. KEGG R04405.